Siroheme biosynthesis in Caballeronia glebae

Class: Porphyrin-containing compound metabolism. Proteins placed by automatic annotation (unreviewed entries).

Other members. Genes: AWB82_00310 (A0A157Z816), AWB82_05366 (A0A158CFZ6)
